Nucleocytoplasmic transport - Polistes fuscatus (common paper wasp)
KEGG pathway pfuc03013
Organism: Polistes fuscatus (common paper wasp) (Eukaryotes > Animals > Insects > Hymenoptera)
Derived from the reference map by orthology, which does not show that the pathway is active here.
Class: Genetic Information Processing > Translation

The exchange of molecules between the nucleus and cytoplasm is mediated through nuclear pore complexes (NPCs) embedded in the nuclear envelope. The NPC is composed of highly conserved, distinct structural modules: the inner pore ring, the cytoplasmic and nuclear rings as well as the cytoplasmic filaments and the nuclear basket. Nuclear transport receptors (e.g. importins and exportins) mediate translocation of cargos through the NPC. Cargo proteins harbouring a nuclear export signal (NES) bind to exportins and Ran-GTP to form an export complex in the nucleoplasm. Nuclear export of bulk mRNA is provided by the non-karyopherin transport proteins TAP-p15 in a Ran-GTP-independent manner. Several EJC factors are known to function in mRNA export.

## Genes
- 122521316: aladin [K14320]
- Gle1 (122513302): nucleoporin GLE1-like [K18723]
- 122513618: nucleoporin GLE1-like [K18723]
- Dbp80 (122525504): DEAD-box helicase Dbp80 [K18655; EC 5.6.2.7]
- Rae1 (122518726): protein Rae1 [K14298]
- Nup98-96 (122519617): nuclear pore complex protein Nup98-Nup96 [K14297]
- Nup214 (122525634): nuclear pore complex protein Nup214-like [K14317]
- mbo (122514790): nuclear pore complex protein Nup88 [K14318]
- 122515060: E3 SUMO-protein ligase RanBP2 [K12172; EC 2.3.2.-]
- RanGAP (122520215): ran GTPase-activating protein 1 [K14319]
- lwr (122513405): SUMO-conjugating enzyme UBC9-B [K10577]
- Sumo (122520706): small ubiquitin-related modifier 3 [K12160]
- 122526641: small ubiquitin-related modifier-like [K12160]
- Nup160 (122514546): LOW QUALITY PROTEIN: nuclear pore complex protein Nup160 homolog [K14303]
- Nup75 (122517802): nuclear pore complex protein Nup85 [K14304]
- Sec13 (122519257): protein SEC13 homolog [K14004]
- Nup107 (122513742): nuclear pore complex protein Nup107 [K14301]
- Nup133 (122524887): nuclear pore complex protein Nup133 [K14300]
- Nup44A (122514918): nucleoporin SEH1-A isoform X1 [K14299]
- 122519636: nucleoporin Nup43 isoform X1 [K14305]
- Nup37 (122516717): nucleoporin Nup37 [K14302]
- Elys (122522989): protein ELYS [K25129]
- Nup62 (122523330): nuclear pore glycoprotein p62 [K14306]
- Nup58 (122515706): nuclear pore complex protein Nup58 isoform X1 [K14307]
- Nup54 (122517526): probable nucleoporin Nup54 [K14308]
- Nup205 (122519517): nuclear pore complex protein Nup205 isoform X1 [K14310]
- Nup188 (122516771): nucleoporin Nup188 [K14311]
- Nup154 (122519783): nuclear pore complex protein Nup155 isoform X1 [K14312]
- 122525428: nuclear pore complex protein Nup93-like [K14309]
- 122522477: LOW QUALITY PROTEIN: nucleoporin Nup35 [K14313]
- Ndc1 (122513783): nucleoporin NDC1 [K14315]
- Gp210 (122522380): nuclear pore membrane glycoprotein 210 [K14314]
- Kr-h2 (122517984): Krueppel homolog 2 [K20724]
- Mgtor (122520260): nucleoprotein TPR-like isoform X1 [K09291]
- Nup50 (122517231): nuclear pore complex protein Nup50 [K14295]
- 122520707: nuclear pore complex protein Nup153-like isoform X1 [K14296]
- Pen (122513890): importin subunit alpha [K15043]
- Kap-alpha3 (122520897): importin subunit alpha-3 [K23583]
- Kap-alpha1 (122519588): importin subunit alpha-7 [K15042]
- Fs(2)Ket (122518570): importin subunit beta-1 isoform X1 [K14293]
- Tnpo (122524685): transportin-1 [K18752]
- Tnpo-SR (122514861): transportin-3 [K15436]
- 122521896: importin-4-like [K20221]
- Karybeta3 (122523676): importin-5 [K20222]
- msk (122518224): importin-7 [K20223]
- Ipo9 (122522322): importin-9 [K20224]
- Impbeta11 (122522222): importin-11 [K25201]
- cdm (122522987): importin-13 isoform X1 [K25202]
- Snup (122521324): snurportin-1 [K13151]
- emb (122523546): exportin-1 [K14290]
- Cse1 (122514672): exportin-2 [K18423]
- Ranbp21 (122521304): exportin-5 [K14289]
- ebo (122519707): exportin-6-A [K25204]
- Ranbp16 (122526557): exportin-7 isoform X1 [K18460]
- Ran (122517394): GTP-binding nuclear protein Ran [K07936]
- 122518619: elongation factor 1-alpha [K03231]
- EF1a-F2 (122522950): elongation factor 1-alpha [K03231]
- Ef-1a-f1 (122524355): elongation factor 1-alpha [K03231]
- Phax (122516831): phosphorylated adapter RNA export protein [K14291]
- Cbp80 (122526109): nuclear cap-binding protein subunit 1 [K12882]
- Cbp20 (122521114): nuclear cap-binding protein subunit 2 isoform X1 [K12883]
- Nmd3 (122522181): 60S ribosomal export protein NMD3 [K07562]
- tsu (122524972): RNA-binding protein 8A [K12876]
- mago (122525982): protein mago nashi homolog [K12877]
- btz (122516804): protein CASC3 isoform X1 [K14323]
- 122513598: eukaryotic initiation factor 4A-III [K13025; EC 5.6.2.7]
- Acn (122519243): apoptotic chromatin condensation inducer in the nucleus isoform X1 [K12875]
- Bin1 (122519697): histone deacetylase complex subunit SAP18 [K14324]
- 122513463: RNA-binding protein with serine-rich domain 1-B-like [K14325]
- Pnn (122514420): pinin isoform X1 [K13114]
- Ref1 (122514023): THO complex subunit 4 [K12881]
- Upf1 (122514156): regulator of nonsense transcripts 1 homolog [K14326; EC 5.6.2.5, 5.6.2.3]
- Upf2 (122515805): regulator of nonsense transcripts 2 [K14327]
- Upf3 (122517970): regulator of nonsense transcripts 3B isoform X1 [K14328]
- 122518281: nuclear RNA export factor 1-like [K14284]
- 122518309: nuclear RNA export factor 1-like [K14284]
- 122521320: nuclear RNA export factor 1-like [K14284]
- 122521658: nuclear RNA export factor 1-like [K14284]
- 122525278: nuclear RNA export factor 1-like [K14284]
- 122525437: nuclear RNA export factor 1-like [K14284]
- Nxt1 (122518232): NTF2-related export protein isoform X1 [K14285]
- Hel25E (122519610): ATP-dependent RNA helicase WM6 [K12812; EC 5.6.2.7]
- Srrm1 (122519868): serine/arginine repetitive matrix protein 1 isoform X1 [K13171]
- Pym (122514571): partner of Y14 and mago [K14294]
- Hpr1 (122522186): LOW QUALITY PROTEIN: THO complex subunit 1 [K12878]
- tho2 (122517134): THO complex subunit 2 isoform X1 [K12879]
- thoc5 (122519879): THO complex subunit 5 homolog [K13174]
- thoc6 (122525286): THO complex subunit 6 homolog [K13175]
- tex (122513448): THO complex subunit 3 [K12880]
